KBase model GCF_001281385.1: Reactions with no subsystem (part 1 of 2)
Organism: Candidatus Pseudothioglobus singularis PS1
193 reactions and 157 genes.

- ATP + CoA + fa6 → PPi + AMP + fa6coa in the cytosol. FACOAL160(ISO) (EC 6.2.1.3), encoded by W908_RS04705 and W908_RS01545 and W908_RS06270 and W908_RS05515.
- fa6coa + 1-isohexadecanoyl-sn-glycerol 3-phosphate → CoA + H+ + 1,2-diisohexadecanoyl-sn-glycerol 3-phosphate in the cytosol. isohexadecanoyl-1-acylglycerol-3-phosphate O-acyltransferase (EC 2.3.1.51), encoded by W908_RS03940.
- CTP + 1,2-diisohexadecanoyl-sn-glycerol 3-phosphate ⇌ PPi + H+ + CDP-1,2-diisohexadecanoylglycerol in the cytosol. isohexadecanoyl-phosphatidate cytidylyltransferase (EC 2.7.7.41), encoded by W908_RS08540.
- L-Serine + CDP-1,2-diisohexadecanoylglycerol → CMP + 2 H+ + Diisohexadecanoylphosphatidylserine in the cytosol. isohexadecanoyl-CDPdiacylglycerol-serine O-phosphatidyltransferase (EC 2.7.8.8), encoded by W908_RS03555.
- 2 H+ + Diisohexadecanoylphosphatidylserine ⇌ CO2 + Diisohexadecanoylphosphatidylethanolamine in the cytosol. isohexadecanoyl-phosphatidylserine decarboxylase (EC 4.1.1.65), encoded by W908_RS06185.
- Glycerol-3-phosphate + CDP-1,2-diisohexadecanoylglycerol ⇌ CMP + Diisohexadecanoylphosphatidylglycerophosphate in the cytosol. isohexadecanoyl-CDPdiacylglycerol:sn-glycerol-3-phosphate 3-phosphatidyltransferase (EC 2.7.8.5), encoded by W908_RS01310.
- ATP + 1,2-Diisohexadecanoyl-sn-glycerol ⇌ ADP + 1,2-diisohexadecanoyl-sn-glycerol 3-phosphate in the cytosol. isohexadecanoyl-Diacylglycerol kinase (EC 2.7.1.107), encoded by W908_RS07530.
- Glycerol-3-phosphate + fa6coa → CoA + 1-isohexadecanoyl-sn-glycerol 3-phosphate in the cytosol. isohexadecanoyl-glycerol-3-phosphate O-acyltransferase (EC 2.3.1.15), encoded by W908_RS03865 and W908_RS07380.
- CoA + 2 H+ + 14-methyl-pentadecanoyl-ACP ⇌ fa6coa + ACP in the cytosol. 14-methyl-pentadecanoyl-ACP:[acyl-carrier-protein] transferase (EC 2.3.1.0), encoded by W908_RS07150.
- CoA + Myristoyl-ACP ⇌ Myristoyl-CoA + ACP in the cytosol. [Acyl-carrier-protein] acetyltransferase, encoded by W908_RS07150.
- Glycerol-3-phosphate + Myristoyl-CoA → CoA + 1-tetradecanoyl-sn-glycerol 3-phosphate in the cytosol. myristoyl-glycerol-3-phosphate O-acyltransferase (EC 2.3.1.15), encoded by W908_RS03865 and W908_RS07380.
- H+ + Myristoyl-CoA + 1-tetradecanoyl-sn-glycerol 3-phosphate → CoA + 1,2-ditetradecanoyl-sn-glycerol 3-phosphate in the cytosol. myristoyl-1-acylglycerol-3-phosphate O-acyltransferase (EC 2.3.1.51), encoded by W908_RS03940.
- CoA + H+ + Octodecanoyl-ACP ⇌ strcoa + ACP in the cytosol. stearyl-ACP:[acyl-carrier-protein] transferase (EC 2.3.1.3), encoded by W908_RS07150.
- H+ + strcoa + 1-octadecanoyl-sn-glycerol 3-phosphate → CoA + 1,2-dioctadecanoyl-sn-glycerol 3-phosphate in the cytosol. stearoyl-1-acylglycerol-3-phosphate O-acyltransferase (EC 2.3.1.51), encoded by W908_RS03940.
- CoA + 2 H+ + 13-methyl-tetra-decanoyl-ACP ⇌ fa3coa + ACP in the cytosol. 13-methyl-tetra-decanoyl-ACP:[acyl-carrier-protein] transferase (EC 2.3.1.0), encoded by W908_RS07150.
- Glycerol-3-phosphate + fa3coa → CoA + 1-isopentadecanoyl-sn-glycerol 3-phosphate in the cytosol. isopentadecanoyl-glycerol-3-phosphate O-acyltransferase (EC 2.3.1.15), encoded by W908_RS03865 and W908_RS07380.
- fa3coa + 1-isopentadecanoyl-sn-glycerol 3-phosphate → CoA + H+ + 1,2-diisopentadecanoyl-sn-glycerol 3-phosphate in the cytosol. isopentadecanoyl-1-acylglycerol-3-phosphate O-acyltransferase (EC 2.3.1.51), encoded by W908_RS03940.
- ATP + 1,2-Diisopentadecanoyl-sn-glycerol ⇌ ADP + 1,2-diisopentadecanoyl-sn-glycerol 3-phosphate in the cytosol. isopentadecanoyl-Diacylglycerol kinase (EC 2.7.1.107), encoded by W908_RS07530.
- CTP + 1,2-diisopentadecanoyl-sn-glycerol 3-phosphate ⇌ PPi + H+ + CDP-1,2-diisopentadecanoylglycerol in the cytosol. isopentadecanoyl-phosphatidate cytidylyltransferase (EC 2.7.7.41), encoded by W908_RS08540.
- Glycerol-3-phosphate + CDP-1,2-diisopentadecanoylglycerol ⇌ CMP + Diisopentadecanoylphosphatidylglycerophosphate in the cytosol. isopentadecanoyl-CDPdiacylglycerol:sn-glycerol-3-phosphate 3-phosphatidyltransferase (EC 2.7.8.5), encoded by W908_RS01310.
- L-Serine + CDP-1,2-diisopentadecanoylglycerol → CMP + 2 H+ + Diisopentadecanoylphosphatidylserine in the cytosol. isopentadecanoyl-CDPdiacylglycerol-serine O-phosphatidyltransferase (EC 2.7.8.8), encoded by W908_RS03555.
- 2 H+ + Diisopentadecanoylphosphatidylserine ⇌ CO2 + Diisopentadecanoylphosphatidylethanolamine in the cytosol. isopentadecanoyl-phosphatidylserine decarboxylase (EC 4.1.1.65), encoded by W908_RS06185.
- 2-Methylbutyryl-CoA + ACP ⇌ CoA + H+ + 2-methylbutyryl-ACP in the cytosol. 2-methylbutanoyl-CoA:[acyl-carrier-protein] transferase (EC 2.3.1.0), encoded by W908_RS07150.
- Malonyl-acyl-carrierprotein- + 2-methylbutyryl-ACP → CO2 + ACP + 4-methyl-3-oxo-hexanoyl-ACP in the cytosol. 4-methyl-3-oxo-hexanoyl-ACP:malonyl-[acyl-carrier-protein] C-acyltransferase (decarboxylating) (EC 2.3.1.0), encoded by W908_RS03860 and W908_RS04140.
- Isobutyryl-CoA + ACP ⇌ CoA + H+ + isobutyryl-ACP in the cytosol. 2-methylpropionyl-CoA:[acyl-carrier-protein] transferase (EC 2.3.1.0), encoded by W908_RS07150.
- Malonyl-acyl-carrierprotein- + isobutyryl-ACP → CO2 + ACP + 4-methyl-3-oxo-pentanoyl-ACP in the cytosol. 2-methylpropionyl-ACP:malonyl-[acyl-carrier-protein] C-acyltransferase (decarboxylating) (EC 2.3.1.0), encoded by W908_RS03860 and W908_RS04140.
- CoA + 2 H+ + 14-methyl-hexa-decanoyl-ACP ⇌ fa12coa + ACP in the cytosol. 14-methyl-hexa-decanoyl-ACP:[acyl-carrier-protein] transferase (EC 2.3.1.0), encoded by W908_RS07150.
- fa12coa + 1-anteisoheptadecanoyl-sn-glycerol 3-phosphate → CoA + H+ + 1,2-dianteisoheptadecanoyl-sn-glycerol 3-phosphate in the cytosol. anteisoheptadecanoyl-1-acylglycerol-3-phosphate O-acyltransferase (EC 2.3.1.51), encoded by W908_RS03940.
- ATP + 1,2-Dianteisoheptadecanoyl-sn-glycerol ⇌ ADP + 1,2-dianteisoheptadecanoyl-sn-glycerol 3-phosphate in the cytosol. anteisoheptadecanoyl-Diacylglycerol kinase (EC 2.7.1.107), encoded by W908_RS07530.
- CTP + 1,2-dianteisoheptadecanoyl-sn-glycerol 3-phosphate ⇌ PPi + H+ + CDP-1,2-dianteisoheptadecanoylglycerol in the cytosol. anteisoheptadecanoyl-phosphatidate cytidylyltransferase (EC 2.7.7.41), encoded by W908_RS08540.
- L-Serine + CDP-1,2-dianteisoheptadecanoylglycerol → CMP + 2 H+ + Dianteisoheptadecanoylphosphatidylserine in the cytosol. anteisoheptadecanoyl-CDPdiacylglycerol-serine O-phosphatidyltransferase (EC 2.7.8.8), encoded by W908_RS03555.
- 2 H+ + Dianteisoheptadecanoylphosphatidylserine ⇌ CO2 + Dianteisoheptadecanoylphosphatidylethanolamine in the cytosol. anteisoheptadecanoyl-phosphatidylserine decarboxylase (EC 4.1.1.65), encoded by W908_RS06185.
- 35.5403 H2O + 40.1102 ATP + 0.00309647 NAD + 0.00309647 NADP + 0.00309647 CoA + 0.00309647 FAD + 0.00309647 Pyridoxal phosphate + 0.00309647 S-Adenosyl-L-methionine + 0.219088 L-Glutamate + 0.00309647 Heme + 0.00309647 Mn2+ + 0.50987 Glycine + 0.00309647 Zn2+ + 0.427934 L-Alanine + 0.135407 GTP + 0.285438 L-Lysine + 0.200831 L-Aspartate + 0.00309647 GSH + 0.00309647 Sulfate + 0.246697 L-Arginine + 0.0841036 CTP + 0.219088 L-Glutamine + 0.179456 L-Serine + 0.00309647 TPP + 0.00309647 Cu2+ + 0.127801 L-Methionine + 0.0908319 UTP + 0.00309647 Ca2+ + 0.0472019 L-Tryptophan + 0.154519 L-Phenylalanine + 0.120677 L-Tyrosine + 0.0761465 L-Cysteine + 0.00309647 Tetrahydrofolate + 0.00309647 Cl- + 0.375389 L-Leucine + 0.0200605 dATP + 0.00309647 Putrescine + 0.0792636 L-Histidine + 0.184355 L-Proline + 0.200831 L-Asparagine + 0.00309647 Co2+ + 0.352233 L-Valine + 0.211073 L-Threonine + 0.00309647 Calomide + 0.00309647 10-Formyltetrahydrofolate + 0.00309647 K+ + 0.00309647 Riboflavin + 0.011985 dGTP + 0.00309647 Mg + 0.00309647 Spermidine + 0.241799 L-Isoleucine + 0.00309647 5-Methyltetrahydrofolate + 0.011985 dCTP + 0.0200605 TTP + 0.00309647 Siroheme + 0.0250106 Bactoprenyl diphosphate + 0.00309647 Fe2+ + 0.00309647 fe3 + 0.00309647 ACP + 0.00309647 2-Demethylmenaquinone 8 + 0.0250106 core oligosaccharide lipid A + 0.00309647 Menaquinone 8 + 0.010648 phosphatidylethanolamine dioctadecanoyl + 0.010648 Phosphatidylglycerol dioctadecanoyl + 0.00309647 Ubiquinone-8 + 0.0250106 Peptidoglycan polymer (n subunits) + 0.010648 Diisoheptadecanoylphosphatidylethanolamine + 0.010648 Dianteisoheptadecanoylphosphatidylethanolamine + 0.010648 Diisoheptadecanoylphosphatidylglycerol + 0.010648 Dianteisoheptadecanoylphosphatidylglycerol + 0.010648 Stearoylcardiolipin (B. subtilis) + 0.010648 Isoheptadecanoylcardiolipin (B. subtilis) + 0.010648 Anteisoheptadecanoylcardiolipin (B. subtilis) + Protein biosynthesis + DNA replication + RNA transcription → 40 ADP + 39.9969 Phosphate + 0.484609 PPi + 40 H+ + 0.00309647 Dimethylbenzimidazole + 0.00309647 Cobinamide + Biomass + 0.00309647 apo-ACP + 0.0250106 Peptidoglycan polymer (n-1 subunits) in the cytosol. GramNegativeBiomass auto biomass, no gene assigned.
- Undecaprenyl-diphospho-N-acetylmuramoyl--N-acetylglucosamine-L-ala-D-glu-meso-2-6-diaminopimeloyl-D-ala-D-ala + Peptidoglycan polymer (n-1 subunits) ⇌ Bactoprenyl diphosphate + Peptidoglycan polymer (n subunits) in the cytosol. Peptidoglycan subunit synthesis, encoded by W908_RS05885.
- Glycerol-3-phosphate + CDP-1,2-dianteisoheptadecanoylglycerol ⇌ CMP + Dianteisoheptadecanoylphosphatidylglycerophosphate in the cytosol. anteisoheptadecanoyl-CDPdiacylglycerol:sn-glycerol-3-phosphate 3-phosphatidyltransferase (EC 2.7.8.5), encoded by W908_RS01310.
- H2O + Dianteisoheptadecanoylphosphatidylglycerophosphate → Phosphate + H+ + Dianteisoheptadecanoylphosphatidylglycerol in the cytosol. anteisoheptadecanoyl-Phosphatidylglycerophosphate phosphohydrolase (EC 3.1.3.27), no gene assigned.
- 2 Dianteisoheptadecanoylphosphatidylglycerol → Glycerol + Anteisoheptadecanoylcardiolipin (B. subtilis) in the cytosol. anteisoheptadecanoyl-cardiolipin synthase, no gene assigned.
- Glycerol-3-phosphate + fa12coa → CoA + 1-anteisoheptadecanoyl-sn-glycerol 3-phosphate in the cytosol. anteisoheptadecanoyl-glycerol-3-phosphate O-acyltransferase (EC 2.3.1.15), encoded by W908_RS03865 and W908_RS07380.
- CoA + 2 H+ + 12-methyl-tetra-decanoyl-ACP ⇌ fa4coa + ACP in the cytosol. 12-methyl-tetra-decanoyl-ACP:[acyl-carrier-protein] transferase (EC 2.3.1.0), encoded by W908_RS07150.
- Glycerol-3-phosphate + fa4coa → CoA + 1-anteisopentadecanoyl-sn-glycerol 3-phosphate in the cytosol. anteisopentadecanoyl-glycerol-3-phosphate O-acyltransferase (EC 2.3.1.15), encoded by W908_RS03865 and W908_RS07380.
- fa4coa + 1-anteisopentadecanoyl-sn-glycerol 3-phosphate → CoA + H+ + 1,2-dianteisopentadecanoyl-sn-glycerol 3-phosphate in the cytosol. anteisopentadecanoyl-1-acylglycerol-3-phosphate O-acyltransferase (EC 2.3.1.51), encoded by W908_RS03940.
- CTP + 1,2-dianteisopentadecanoyl-sn-glycerol 3-phosphate ⇌ PPi + H+ + CDP-1,2-dianteisopentadecanoylglycerol in the cytosol. anteisopentadecanoyl-phosphatidate cytidylyltransferase (EC 2.7.7.41), encoded by W908_RS08540.
- L-Serine + CDP-1,2-dianteisopentadecanoylglycerol → CMP + 2 H+ + Dianteisopentadecanoylphosphatidylserine in the cytosol. anteisopentadecanoyl-CDPdiacylglycerol-serine O-phosphatidyltransferase (EC 2.7.8.8), encoded by W908_RS03555.
- 2 H+ + Dianteisopentadecanoylphosphatidylserine ⇌ CO2 + Dianteisopentadecanoylphosphatidylethanolamine in the cytosol. anteisopentadecanoyl-phosphatidylserine decarboxylase (EC 4.1.1.65), encoded by W908_RS06185.
- Glycerol-3-phosphate + CDP-1,2-dianteisopentadecanoylglycerol ⇌ CMP + Dianteisopentadecanoylphosphatidylglycerophosphate in the cytosol. anteisopentadecanoyl-CDPdiacylglycerol:sn-glycerol-3-phosphate 3-phosphatidyltransferase (EC 2.7.8.5), encoded by W908_RS01310.
- ATP + 1,2-Dianteisopentadecanoyl-sn-glycerol ⇌ ADP + 1,2-dianteisopentadecanoyl-sn-glycerol 3-phosphate in the cytosol. anteisopentadecanoyl-Diacylglycerol kinase (EC 2.7.1.107), encoded by W908_RS07530.
- CoA + 2 H+ + 12-methyl-tridecanoyl-ACP ⇌ fa1coa + ACP in the cytosol. 12-methyl-tridecanoyl-ACP:[acyl-carrier-protein] transferase (EC 2.3.1.0), encoded by W908_RS07150.
- fa1coa + 1-isotetradecanoyl-sn-glycerol 3-phosphate → CoA + H+ + 1,2-diisotetradecanoyl-sn-glycerol 3-phosphate in the cytosol. isotetradecanoyl-1-acylglycerol-3-phosphate O-acyltransferase (EC 2.3.1.51), encoded by W908_RS03940.
- CTP + 1,2-diisotetradecanoyl-sn-glycerol 3-phosphate ⇌ PPi + H+ + CDP-1,2-diisotetradecanoylglycerol in the cytosol. isotetradecanoyl-phosphatidate cytidylyltransferase (EC 2.7.7.41), encoded by W908_RS08540.
- L-Serine + CDP-1,2-diisotetradecanoylglycerol → CMP + 2 H+ + Diisotetradecanoylphosphatidylserine in the cytosol. isotetradecanoyl-CDPdiacylglycerol-serine O-phosphatidyltransferase (EC 2.7.8.8), encoded by W908_RS03555.
- 2 H+ + Diisotetradecanoylphosphatidylserine ⇌ CO2 + Diisotetradecanoylphosphatidylethanolamine in the cytosol. isotetradecanoyl-phosphatidylserine decarboxylase (EC 4.1.1.65), encoded by W908_RS06185.
- Glycerol-3-phosphate + CDP-1,2-diisotetradecanoylglycerol ⇌ CMP + Diisotetradecanoylphosphatidylglycerophosphate in the cytosol. isotetradecanoyl-CDPdiacylglycerol:sn-glycerol-3-phosphate 3-phosphatidyltransferase (EC 2.7.8.5), encoded by W908_RS01310.
- ATP + 1,2-Diisotetradecanoyl-sn-glycerol ⇌ ADP + 1,2-diisotetradecanoyl-sn-glycerol 3-phosphate in the cytosol. isotetradecanoyl-Diacylglycerol kinase (EC 2.7.1.107), encoded by W908_RS07530.
- Glycerol-3-phosphate + fa1coa → CoA + 1-isotetradecanoyl-sn-glycerol 3-phosphate in the cytosol. isotetradecanoyl-glycerol-3-phosphate O-acyltransferase (EC 2.3.1.15), encoded by W908_RS03865 and W908_RS07380.
- CoA + 2 H+ + 15-methyl-hexa-decanoyl-ACP ⇌ fa11coa + ACP in the cytosol. 15-methyl-hexa-decanoyl-ACP:[acyl-carrier-protein] transferase (EC 2.3.1.0), encoded by W908_RS07150.
- Glycerol-3-phosphate + fa11coa → CoA + 1-isoheptadecanoyl-sn-glycerol 3-phosphate in the cytosol. isoheptadecanoyl-glycerol-3-phosphate O-acyltransferase (EC 2.3.1.15), encoded by W908_RS03865 and W908_RS07380.
- fa11coa + 1-isoheptadecanoyl-sn-glycerol 3-phosphate → CoA + H+ + 1,2-diisoheptadecanoyl-sn-glycerol 3-phosphate in the cytosol. isoheptadecanoyl-1-acylglycerol-3-phosphate O-acyltransferase (EC 2.3.1.51), encoded by W908_RS03940.
- ATP + 1,2-Diisoheptadecanoyl-sn-glycerol ⇌ ADP + 1,2-diisoheptadecanoyl-sn-glycerol 3-phosphate in the cytosol. isoheptadecanoyl-Diacylglycerol kinase (EC 2.7.1.107), encoded by W908_RS07530.
- CTP + 1,2-diisoheptadecanoyl-sn-glycerol 3-phosphate ⇌ PPi + H+ + CDP-1,2-diisoheptadecanoylglycerol in the cytosol. isoheptadecanoyl-phosphatidate cytidylyltransferase (EC 2.7.7.41), encoded by W908_RS08540.
- L-Serine + CDP-1,2-diisoheptadecanoylglycerol → CMP + 2 H+ + Diisoheptadecanoylphosphatidylserine in the cytosol. isoheptadecanoyl-CDPdiacylglycerol-serine O-phosphatidyltransferase (EC 2.7.8.8), encoded by W908_RS03555.
- 2 H+ + Diisoheptadecanoylphosphatidylserine ⇌ CO2 + Diisoheptadecanoylphosphatidylethanolamine in the cytosol. isoheptadecanoyl-phosphatidylserine decarboxylase (EC 4.1.1.65), encoded by W908_RS06185.
- Glycerol-3-phosphate + CDP-1,2-diisoheptadecanoylglycerol ⇌ CMP + Diisoheptadecanoylphosphatidylglycerophosphate in the cytosol. isoheptadecanoyl-CDPdiacylglycerol:sn-glycerol-3-phosphate 3-phosphatidyltransferase (EC 2.7.8.5), encoded by W908_RS01310.
- H2O + Diisoheptadecanoylphosphatidylglycerophosphate → Phosphate + H+ + Diisoheptadecanoylphosphatidylglycerol in the cytosol. isoheptadecanoyl-Phosphatidylglycerophosphate phosphohydrolase (EC 3.1.3.27), no gene assigned.
- 2 Diisoheptadecanoylphosphatidylglycerol → Glycerol + Isoheptadecanoylcardiolipin (B. subtilis) in the cytosol. isoheptadecanoyl-cardiolipin synthase, no gene assigned.
- Isovaleryl-CoA + ACP ⇌ CoA + H+ + isovaleryl-ACP in the cytosol. 3-methylbutanoyl-CoA:[acyl-carrier-protein] transferase (EC 2.3.1.0), encoded by W908_RS07150.
- Malonyl-acyl-carrierprotein- + isovaleryl-ACP → CO2 + ACP + 5-methyl-3-oxo-hexanoyl-ACP in the cytosol. 3-methylbutanoyl-ACP:malonyl-[acyl-carrier-protein] C-acyltransferase (decarboxylating) (EC 2.3.1.0), encoded by W908_RS03860 and W908_RS04140.
- NADPH + H+ + 5-methyl-3-oxo-hexanoyl-ACP ⇌ NADP + 5-methyl-3-hydroxy-hexanoyl-ACP in the cytosol. 5-methyl-3-oxo-hexanoyl-ACP:NADP+ oxidoreductase (EC 1.1.1.0), encoded by W908_RS01080 and W908_RS07145 and W908_RS01615 and W908_RS00510.
- 5-methyl-3-hydroxy-hexanoyl-ACP → H2O + 5-methyl-trans-hex-2-enoyl-ACP in the cytosol. 5-methyl-3-hydroxy-hexanoyl-ACP hydro-lyase (EC 4.2.1.0), no gene assigned.
- NADH + H+ + 5-methyl-trans-hex-2-enoyl-ACP → NAD + 5-methyl-hexanoyl-ACP in the cytosol. 5-methyl-trans-hex-2-enoyl-ACP:NAD+ oxidoreductase (A-specific) (EC 1.3.1.0), encoded by W908_RS05815.
- Malonyl-acyl-carrierprotein- + 5-methyl-hexanoyl-ACP → CO2 + ACP + 7-methyl-3-oxo-octanoyl-ACP in the cytosol. 5-methyl-hexanoyl-ACP:malonyl-[acyl-carrier-protein] C-acyltransferase (decarboxylating) (EC 2.3.1.0), encoded by W908_RS03860 and W908_RS04140.
- NADPH + H+ + 7-methyl-3-oxo-octanoyl-ACP ⇌ NADP + 7-methyl-3-hydroxy-octanoyl-ACP in the cytosol. 7-methyl-3-oxo-octanoyl-ACP:NADP+ oxidoreductase (EC 1.1.1.0), encoded by W908_RS07145 and W908_RS01080 and W908_RS00510 and W908_RS01615.
- 7-methyl-3-hydroxy-octanoyl-ACP → H2O + 7-methyl-trans-oct-2-enoyl-ACP in the cytosol. 7-methyl-3-hydroxy-octanoyl-ACP hydro-lyase (EC 4.2.1.0), no gene assigned.
- NADH + H+ + 7-methyl-trans-oct-2-enoyl-ACP → NAD + 7-methyl-octanoyl-ACP in the cytosol. 7-methyl-trans-oct-2-enoyl-ACP:NAD+ oxidoreductase (A-specific) (EC 1.3.1.0), encoded by W908_RS05815.
- Malonyl-acyl-carrierprotein- + 7-methyl-octanoyl-ACP → CO2 + ACP + 9-methyl-3-oxo-decanoyl-ACP in the cytosol. 7-methyl-octanoyl-ACP:malonyl-[acyl-carrier-protein] C-acyltransferase (decarboxylating) (EC 2.3.1.0), encoded by W908_RS03860 and W908_RS04140.
- NADPH + H+ + 9-methyl-3-oxo-decanoyl-ACP ⇌ NADP + 9-methyl-3-hydroxy-decanoyl-ACP in the cytosol. 9-methyl-3-oxo-decanoyl-ACP:NADP+ oxidoreductase (EC 1.1.1.0), encoded by W908_RS01080 and W908_RS07145 and W908_RS00510 and W908_RS01615.
- 9-methyl-3-hydroxy-decanoyl-ACP → H2O + 9-methyl-trans-dec-2-enoyl-ACP in the cytosol. 9-methyl-3-hydroxy-decanoyl-ACP hydro-lyase (EC 4.2.1.0), no gene assigned.
- NADH + H+ + 9-methyl-trans-dec-2-enoyl-ACP → NAD + 9-methyl-decanoyl-ACP in the cytosol. 9-methyl-trans-dec-2-enoyl-ACP:NAD+ oxidoreductase (A-specific) (EC 1.3.1.0), encoded by W908_RS05815.
- Malonyl-acyl-carrierprotein- + 9-methyl-decanoyl-ACP → CO2 + ACP + 11-methyl-3-oxo-dodecanoyl-ACP in the cytosol. 9-methyl-decanoyl-ACP:malonyl-[acyl-carrier-protein] C-acyltransferase (decarboxylating) (EC 2.3.1.0), encoded by W908_RS03860 and W908_RS04140.
- NADPH + H+ + 11-methyl-3-oxo-dodecanoyl-ACP ⇌ NADP + 11-methyl-3-hydroxy-dodecanoyl-ACP in the cytosol. 11-methyl-3-oxo-dodecanoyl-ACP:NADP+ oxidoreductase (EC 1.1.1.0), encoded by W908_RS01080 and W908_RS07145 and W908_RS01615 and W908_RS00510.
- 11-methyl-3-hydroxy-dodecanoyl-ACP → H2O + 11-methyl-trans-dodec-2-enoyl-ACP in the cytosol. 11-methyl-3-hydroxy-dodecanoyl-ACP hydro-lyase (EC 4.2.1.0), no gene assigned.
- NADH + H+ + 11-methyl-trans-dodec-2-enoyl-ACP → NAD + 11-methyl-dodecanoyl-ACP in the cytosol. 11-methyl-trans-dodec-2-enoyl-ACP:NAD+ oxidoreductase (A-specific) (EC 1.3.1.0), encoded by W908_RS05815.
- Malonyl-acyl-carrierprotein- + 11-methyl-dodecanoyl-ACP → CO2 + ACP + 13-methyl-3-oxo-tetra-decanoyl-ACP in the cytosol. 11-methyl-dodecanoyl-ACP:malonyl-[acyl-carrier-protein] C-acyltransferase (decarboxylating) (EC 2.3.1.0), encoded by W908_RS03860 and W908_RS04140.
- NADPH + H+ + 13-methyl-3-oxo-tetra-decanoyl-ACP ⇌ NADP + 13-methyl-3-hydroxy-tetra-decanoyl-ACP in the cytosol. 13-methyl-3-oxo-tetra-decanoyl-ACP:NADP+ oxidoreductase (EC 1.1.1.0), encoded by W908_RS07145 and W908_RS01080 and W908_RS00510 and W908_RS01615.
- 13-methyl-3-hydroxy-tetra-decanoyl-ACP → H2O + 13-methyl-trans-tetra-dec-2-enoyl-ACP in the cytosol. 13-methyl-3-hydroxy-tetra-decanoyl-ACP hydro-lyase (EC 4.2.1.0), no gene assigned.
- NADH + H+ + 13-methyl-trans-tetra-dec-2-enoyl-ACP → NAD + 13-methyl-tetra-decanoyl-ACP in the cytosol. 13-methyl-trans-tetra-dec-2-enoyl-ACP:NAD+ oxidoreductase (A-specific) (EC 1.3.1.0), encoded by W908_RS05815.
- Malonyl-acyl-carrierprotein- + 13-methyl-tetra-decanoyl-ACP → CO2 + ACP + 15-methyl-3-oxo-hexa-decanoyl-ACP in the cytosol. 13-methyl-tetra-decanoyl-ACP:malonyl-[acyl-carrier-protein] C-acyltransferase (decarboxylating) (EC 2.3.1.0), encoded by W908_RS03860 and W908_RS04140.
- NADPH + H+ + 15-methyl-3-oxo-hexa-decanoyl-ACP ⇌ NADP + 15-methyl-3-hydroxy-hexa-decanoyl-ACP in the cytosol. 15-methyl-3-oxo-hexa-decanoyl-ACP:NADP+ oxidoreductase (EC 1.1.1.0), encoded by W908_RS01080 and W908_RS07145 and W908_RS01615 and W908_RS00510.
- 15-methyl-3-hydroxy-hexa-decanoyl-ACP → H2O + 15-methyl-trans-hexa-dec-2-enoyl-ACP in the cytosol. 15-methyl-3-hydroxy-hexa-decanoyl-ACP hydro-lyase (EC 4.2.1.0), no gene assigned.
- NADH + H+ + 15-methyl-trans-hexa-dec-2-enoyl-ACP → NAD + 15-methyl-hexa-decanoyl-ACP in the cytosol. 15-methyl-trans-hexa-dec-2-enoyl-ACP:NAD+ oxidoreductase (A-specific) (EC 1.3.1.0), encoded by W908_RS05815.